# Protein modification > methylation > protein-S-isoprenylcysteine O-carboxy-methyltransferase

Organism: Davidia involucrata
Source: MapMan bin assignment (PLAZA 5.0)

Genes assigned to this bin (1):
- Dinv02673

Identifier: 18.10.4
Parent bin: Protein modification > methylation
